Organism: Desulfovibrio subterraneus. Proteins placed by automatic annotation (unreviewed entries).

Sub-pathway: CDP-diacylglycerol from sn-glycerol 3-phosphate
Step 2 of 3: 1-acylglycerol-3-phosphate O-acyltransferase (EC 2.3.1.51). Genes: DSM101010T_13010 (A0A7J0BGX5)
  a 1-acyl-sn-glycero-3-phosphate + an acyl-CoA = a 1,2-diacyl-sn-glycero-3-phosphate + CoA [RHEA:19709]
Step 3 of 3: phosphatidate cytidylyltransferase (EC 2.7.7.41). Genes: cdsA (DSM101010T_01640, A0A7J0BDM5), DSM101010T_30090 (A0A7J0BNN4)
  a 1,2-diacyl-sn-glycero-3-phosphate + CTP + H(+) = a CDP-1,2-diacyl-sn-glycerol + diphosphate [RHEA:16229]

Pathway: CDP-diacylglycerol biosynthesis (phospholipid metabolism) in Desulfovibrio subterraneus.
